Phagosome - Phanerochaete carnosa
KEGG pathway pco04145
Organism: Phanerochaete carnosa (Eukaryotes > Fungi > Basidiomycetes > Agaricomycetes)
Derived from the reference map by orthology, which does not show that the pathway is active here.
Class: Cellular Processes > Transport and catabolism

Phagocytosis is the process of taking in relatively large particles by a cell, and is a central mechanism in the tissue remodeling, inflammation, and defense against infectious agents. A phagosome is formed when the specific receptors on the phagocyte surface recognize ligands on the particle surface. After formation, nascent phagosomes progressively acquire digestive characteristics. This maturation of phagosomes involves regulated interaction with the other membrane organelles, including recycling endosomes, late endosomes and lysosomes. The fusion of phagosomes and lysosomes releases toxic products that kill most bacteria and degrade them into fragments. However, some bacteria have strategies to escape the bactericidal mechanisms associated with phagocytosis and survive within host phagocytes.

[Interactions and regulation (reference wiring, genes placed by orthology)]
PHACADRAFT_248102 [RAB5C] binds PHACADRAFT_192977 [PIK3C3].
The complex of PHACADRAFT_263710 [DYNC1I]/PHACADRAFT_250433 [DYNC1LI] + PHACADRAFT_50904 [RAB7A]/PHACADRAFT_247132 [RAB7A] binds the complex of PHACADRAFT_249557 [TUBA]/PHACADRAFT_249560 [TUBA] + PHACADRAFT_263194 [TUBB]/PHACADRAFT_139089 [TUBB].
PHACADRAFT_249557 [TUBA]/PHACADRAFT_249560 [TUBA] binds PHACADRAFT_263194 [TUBB]/PHACADRAFT_139089 [TUBB].

[Genes]
PHACADRAFT_157701: hypothetical protein [K08492]
PHACADRAFT_249993: hypothetical protein [K08517]
PHACADRAFT_248102: hypothetical protein [K07889]
PHACADRAFT_192977: hypothetical protein [K00914; EC 2.7.1.137]
PHACADRAFT_84579: hypothetical protein [K12182]
PHACADRAFT_173947: hypothetical protein [K02145; EC 7.1.2.2]
PHACADRAFT_261724: hypothetical protein [K02147]
PHACADRAFT_156010: hypothetical protein [K02148]
PHACADRAFT_255940: hypothetical protein [K02149]
PHACADRAFT_259394: hypothetical protein [K02150]
PHACADRAFT_155961: hypothetical protein [K02151]
PHACADRAFT_213758: hypothetical protein [K02152]
PHACADRAFT_109177: hypothetical protein [K02153]
PHACADRAFT_257099: hypothetical protein [K02154]
PHACADRAFT_261648: hypothetical protein [K02146]
PHACADRAFT_121574: hypothetical protein [K02144]
PHACADRAFT_265506: hypothetical protein [K02155]
PHACADRAFT_261674: hypothetical protein [K02155]
PHACADRAFT_258731: hypothetical protein [K03661]
PHACADRAFT_50904: hypothetical protein [K07897; EC 3.6.5.2]
PHACADRAFT_247132: hypothetical protein [K07897; EC 3.6.5.2]
PHACADRAFT_263710: hypothetical protein [K10415]
PHACADRAFT_250433: hypothetical protein [K10416]
PHACADRAFT_249557: hypothetical protein [K07374]
PHACADRAFT_249560: hypothetical protein [K07374]
PHACADRAFT_263194: hypothetical protein [K07375]
PHACADRAFT_139089: hypothetical protein [K07375]
PHACADRAFT_190619: hypothetical protein [K00921; EC 2.7.1.150]
PHACADRAFT_255089: hypothetical protein [K10956]
PHACADRAFT_163521: hypothetical protein [K09481]
PHACADRAFT_247860: hypothetical protein [K07342]
PHACADRAFT_83887: hypothetical protein [K08054]
PHACADRAFT_253883: hypothetical protein [K21421; EC 1.-.-.-]
PHACADRAFT_134428: hypothetical protein [K04392]
